aerobic respiration II (cytochrome c) (yeast) in Minicystis rosea
Subsystem of Minicystis-rosea (paromita98/RECONSTRUCTION-OF-GENOME-SCALE-METABOLIC-MODEL), a genome-scale metabolic model of Minicystis rosea. It holds 8 reactions and 9 genes.

- 4 H+ + O2 + 4 Cytochrome c2+ -> 2 H2O + 4 Cytochrome c3+ in the cytosol. Ferrocytochrome-c:oxygen oxidoreductase (EC 1.9.3.1), encoded by NZ_CP016211_1_1353825_1352341 or NZ_CP016211_1_5799808_5798279.
- H+ + NADH + Q -> NAD + QH2 in the cytosol. NADH:ubiquinone oxidoreductase (EC 1.6.5.9), encoded by (NZ_CP016211_1_10137643_10136294 or NZ_CP016211_1_5599999_5598677) and NZ_CP016211_1_11924493_11925500 and NZ_CP016211_1_5598311_5597118 and NZ_CP016211_1_5605064_5603817.
- Fumarate + Menaquinol 8 -> Succinate + Menaquinone 8 in the cytosol. fumarate reductase (EC 1.3.5.1), encoded by NZ_CP016211_1_10595290_10594667 or NZ_CP016211_1_7375714_7374044.
- Succinate + Ubiquinone-8 -> Fumarate + Ubiquinol-8 in the cytosol. fumarate reductase complex (i.e. FRD, involved in anaerobic respiration, repressed in aerobic respiration) (EC 1.3.5.1), encoded by NZ_CP016211_1_10595290_10594667 or NZ_CP016211_1_7375714_7374044.
- Fumarate + 2-Demethylmenaquinol 8 -> Succinate + 2-Demethylmenaquinone 8 in the cytosol. fumarate reductase (EC 1.3.5.1), encoded by NZ_CP016211_1_10595290_10594667 or NZ_CP016211_1_7375714_7374044.
- Succinate + Ubiquinone-6 -> Fumarate + Ubiquinol-6 in the cytosol. Succinic dehydrogenase (EC 1.3.5.1), encoded by NZ_CP016211_1_10595290_10594667 or NZ_CP016211_1_7375714_7374044.
- Fumarate [cytosol] + mql7 [extracellular space] <-> Succinate [cytosol] + Menaquinone 7 [extracellular space]. succinate dehydrogenase (menaquinol 7:0 proton) (EC 1.3.5.1), encoded by NZ_CP016211_1_10595290_10594667 or NZ_CP016211_1_7375714_7374044.
- Fumarate [cytosol] + methymenaquinol 7 [extracellular space] -> Succinate [cytosol] + methylmenaquinone 7 [extracellular space]. succinate dehydrogenase (methylmenaquinol 7: 0proton) (EC 1.3.5.1), encoded by NZ_CP016211_1_10595290_10594667 or NZ_CP016211_1_7375714_7374044.